Na+-translocating NADH dehydrogenase in Halosimplex rubrum R27

Genome GCF_013415885.1 (Euryarchaeota); 1 of 7 orthologous groups present.

- NqrF, Na+-transporting NADH:ubiquinone oxidoreductase, subunit NqrF (COG2871; EC 7.2.1.1): HZS55_RS03940 (WP_179910445.1, 131 aa)
  a ubiquinone + n Na(+)(in) + NADH + H(+) = a ubiquinol + n Na(+)(out) + NAD(+)
Not found in this genome: NqrA (COG1726), NqrB (COG1805), NqrC (COG2869), NqrD (COG1347), NqrE (COG2209), NqrM (COG2991)
